Clusters of the STRING functional association network
Organism: Trichodesmium erythraeum

TerD domain: Tery_0707 (PFAM: stress protein); Tery_3845 (PFAM: protein of unknown function DUF839); Tery_5053 (PFAM: stress protein); Tery_5062 (PFAM: stress protein); Tery_5063 (PFAM: stress protein)
tRNA processing, and rRNA processing: Tery_0238 (tRNA/rRNA methyltransferase (SpoU)); Tery_0325 (Methyltransferase small); miaB (tRNA-i(6)A37 thiotransferase enzyme MiaB); mnmA (tRNA (5-methylaminomethyl-2-thiouridylate)-methyltransferase); trmB (tRNA (guanine-N(7)-)-methyltransferase); Tery_1194 (Coproporphyrinogen III oxidase, anaerobic); Tery_1325 (Putative TIM-barrel protein, nifR3 family); rsmI (Protein of unknown function UPF0011); mnmG (Glucose inhibited division protein A); rlmN (Radical SAM enzyme, Cfr family); truA (tRNA pseudouridine synthase A); tilS (tRNA(Ile)-lysidine synthetase); serS (seryl-tRNA synthetase); Tery_3545 (Protein of unknown function DUF558); rimO (MiaB-like tRNA modifying enzyme YliG); rsmG (Methyltransferase GidB); miaA (tRNA delta(2)-isopentenylpyrophosphate transferase); tadA (tRNA-adenosine deaminase); prmA (LSU ribosomal protein L11P methyltransferase); hflX (GTP-binding protein, HSR1-related); Tery_4499 (PFAM: peptidase U32); mnmE (tRNA modification GTPase trmE); Tery_4802 (23S rRNA (uracil-5-)-methyltransferase RumA); rsmH (S-adenosyl-methyltransferase MraW)
Mixed, incl. Alcohol dehydrogenase-like, C-terminal, and Double-GTPase 1: Tery_0557 (KEGG: ava:Ava_0818 hypothetical protein); Tery_0558 (KEGG: ava:Ava_3787 hypothetical protein); Tery_0559 (PFAM: protein of unknown function DUF752); Tery_0561 (PFAM: Alcohol dehydrogenase, zinc-binding Alcohol dehydrogenase GroES-); Tery_0562 (PFAM: Alcohol dehydrogenase, zinc-binding Alcohol dehydrogenase GroES-); Tery_0823 (KEGG: ava:Ava_A0012 hypothetical protein); Tery_0824 (KEGG: ava:Ava_A0013 hypothetical protein); Tery_0825 (KEGG: ava:Ava_A0014 hypothetical protein); Tery_1976 (KEGG: ava:Ava_A0010 hypothetical protein); Tery_1977 (KEGG: ava:Ava_A0011 hypothetical protein); Tery_1978 (KEGG: ava:Ava_A0012 hypothetical protein); Tery_1979 (KEGG: ava:Ava_A0012 hypothetical protein); Tery_1980 (KEGG: ava:Ava_A0013 hypothetical protein); Tery_1981 (KEGG: ava:Ava_A0014 hypothetical protein); Tery_1982 (KEGG: ava:Ava_A0015 hypothetical protein)
Alcohol dehydrogenase-like, C-terminal, and Aspartic-type peptidase activity: Tery_0557 (KEGG: ava:Ava_0818 hypothetical protein); Tery_0558 (KEGG: ava:Ava_3787 hypothetical protein); Tery_0559 (PFAM: protein of unknown function DUF752); Tery_0561 (PFAM: Alcohol dehydrogenase, zinc-binding Alcohol dehydrogenase GroES-); Tery_0562 (PFAM: Alcohol dehydrogenase, zinc-binding Alcohol dehydrogenase GroES-)
tRNA processing, and rRNA (cytosine) methyltransferase activity: Tery_0238 (tRNA/rRNA methyltransferase (SpoU)); Tery_0325 (Methyltransferase small); mnmA (tRNA (5-methylaminomethyl-2-thiouridylate)-methyltransferase); trmB (tRNA (guanine-N(7)-)-methyltransferase); Tery_1325 (Putative TIM-barrel protein, nifR3 family); rsmI (Protein of unknown function UPF0011); mnmG (Glucose inhibited division protein A); truA (tRNA pseudouridine synthase A); tilS (tRNA(Ile)-lysidine synthetase); serS (seryl-tRNA synthetase); Tery_3545 (Protein of unknown function DUF558); rsmG (Methyltransferase GidB); tadA (tRNA-adenosine deaminase); prmA (LSU ribosomal protein L11P methyltransferase); mnmE (tRNA modification GTPase trmE); Tery_4802 (23S rRNA (uracil-5-)-methyltransferase RumA); rsmH (S-adenosyl-methyltransferase MraW)
Mixed, incl. Double-GTPase 1, and Von Willebrand factor, type A: Tery_1976 (KEGG: ava:Ava_A0010 hypothetical protein); Tery_1977 (KEGG: ava:Ava_A0011 hypothetical protein); Tery_1978 (KEGG: ava:Ava_A0012 hypothetical protein); Tery_1979 (KEGG: ava:Ava_A0012 hypothetical protein); Tery_1980 (KEGG: ava:Ava_A0013 hypothetical protein); Tery_1981 (KEGG: ava:Ava_A0014 hypothetical protein); Tery_1982 (KEGG: ava:Ava_A0015 hypothetical protein)
tRNA processing, and rRNA base methylation: mnmA (tRNA (5-methylaminomethyl-2-thiouridylate)-methyltransferase); trmB (tRNA (guanine-N(7)-)-methyltransferase); Tery_1325 (Putative TIM-barrel protein, nifR3 family); mnmG (Glucose inhibited division protein A); truA (tRNA pseudouridine synthase A); tilS (tRNA(Ile)-lysidine synthetase); serS (seryl-tRNA synthetase); rsmG (Methyltransferase GidB); tadA (tRNA-adenosine deaminase); mnmE (tRNA modification GTPase trmE); rsmH (S-adenosyl-methyltransferase MraW)
Mixed, incl. Mechanosensitive ion channel, and Periplasm: Tery_0209 (PFAM: pleckstrin/ G-protein, interacting region MscS Mechanosensitive ); cmoA (Putative methyltransferase); Tery_0811 (KEGG: ava:Ava_A0009 hypothetical protein); Tery_0812 (PFAM: pleckstrin/ G-protein, interacting region MscS Mechanosensitive ); Tery_1065 (PFAM: MscS Mechanosensitive ion channel); Tery_1549 (KEGG: afu:AF1126 P450 cytochrome, putative); rimK (SSU ribosomal protein S6P modification protein); Tery_2040 (PFAM: protein of unknown function DUF785); Tery_2274 (PFAM: MscS Mechanosensitive ion channel); Tery_2398 (PFAM: FMN-dependent alpha-hydroxy acid dehydrogenase); Tery_2399 (PFAM: TM2 domain containing protein+B7201); Tery_2510 (PFAM: conserved hypothetical protein 245); Tery_3030 (PFAM: Tripartite ATP-independent periplasmic transporter, DctQ compone); Tery_3031 (TIGRFAM: TRAP dicarboxylate transporter, DctM subunit); Tery_3690 (Amidohydrolase); Tery_4421 (TRAP dicarboxylate transporter- DctP subunit); Tery_4422 (TRAP dicarboxylate transporter- DctP subunit); Tery_4455 (KEGG: ava:Ava_4871 hypothetical protein); Tery_4456 (PFAM: MscS Mechanosensitive ion channel); Tery_4457 (PFAM: protein of unknown function UPF0047); Tery_4761 (PFAM: MscS Mechanosensitive ion channel); Tery_4791 (PFAM: Auxin Efflux Carrier); cmoB (Methyltransferase, putative)
Mixed, incl. Mechanosensitive ion channel MscS, C-terminal, and tRNA wobble uridine modification: Tery_0209 (PFAM: pleckstrin/ G-protein, interacting region MscS Mechanosensitive ); cmoA (Putative methyltransferase); Tery_0811 (KEGG: ava:Ava_A0009 hypothetical protein); Tery_0812 (PFAM: pleckstrin/ G-protein, interacting region MscS Mechanosensitive ); rimK (SSU ribosomal protein S6P modification protein); Tery_2040 (PFAM: protein of unknown function DUF785); Tery_2274 (PFAM: MscS Mechanosensitive ion channel); Tery_2398 (PFAM: FMN-dependent alpha-hydroxy acid dehydrogenase); Tery_2399 (PFAM: TM2 domain containing protein+B7201); Tery_2510 (PFAM: conserved hypothetical protein 245); Tery_3690 (Amidohydrolase); Tery_4455 (KEGG: ava:Ava_4871 hypothetical protein); Tery_4456 (PFAM: MscS Mechanosensitive ion channel); Tery_4457 (PFAM: protein of unknown function UPF0047); cmoB (Methyltransferase, putative)
DEP domain, and ATP-grasp fold, RimK-type: Tery_0209 (PFAM: pleckstrin/ G-protein, interacting region MscS Mechanosensitive ); Tery_0811 (KEGG: ava:Ava_A0009 hypothetical protein); Tery_0812 (PFAM: pleckstrin/ G-protein, interacting region MscS Mechanosensitive ); rimK (SSU ribosomal protein S6P modification protein); Tery_2040 (PFAM: protein of unknown function DUF785)
Mixed, incl. tRNA pseudouridine synthesis, and Adenosine deaminase activity: Tery_1325 (Putative TIM-barrel protein, nifR3 family); truA (tRNA pseudouridine synthase A); tilS (tRNA(Ile)-lysidine synthetase); tadA (tRNA-adenosine deaminase); rsmH (S-adenosyl-methyltransferase MraW)
Mixed, incl. Mechanosensitive ion channel YbiO, and YjbQ-like superfamily: cmoA (Putative methyltransferase); Tery_2274 (PFAM: MscS Mechanosensitive ion channel); Tery_2510 (PFAM: conserved hypothetical protein 245); Tery_4455 (KEGG: ava:Ava_4871 hypothetical protein); Tery_4456 (PFAM: MscS Mechanosensitive ion channel); Tery_4457 (PFAM: protein of unknown function UPF0047); cmoB (Methyltransferase, putative)
Periplasm, and Dicarboxylic acid transport: Tery_3030 (PFAM: Tripartite ATP-independent periplasmic transporter, DctQ compone); Tery_3031 (TIGRFAM: TRAP dicarboxylate transporter, DctM subunit); Tery_4421 (TRAP dicarboxylate transporter- DctP subunit); Tery_4422 (TRAP dicarboxylate transporter- DctP subunit); Tery_4791 (PFAM: Auxin Efflux Carrier)
Mixed, incl. PGBD superfamily, and L,D-transpeptidase catalytic domain: Tery_1711 (Hypothetical protein); Tery_1712 (KEGG: ava:Ava_2995 hypothetical protein); Tery_1713 (KEGG: ava:Ava_2795 hypothetical protein); Tery_1737 (PFAM: glycosyl transferase, group 1); Tery_1959 (PFAM: Peptidoglycan-binding domain 1); Tery_2123 (PFAM: ErfK/YbiS/YcfS/YnhG); Tery_2124 (PFAM: ErfK/YbiS/YcfS/YnhG); Tery_2389 (Hypothetical protein); Tery_2390 (PFAM: Methyltransferase type 11 Methyltransferase type 12); Tery_2391 (Conserved hypothetical protein); Tery_2835 (PFAM: protein of unknown function DUF370); Tery_3816 (Hypothetical protein); Tery_3817 (Hypothetical protein); Tery_3818 (PFAM: glycosyl transferase, group 1); Tery_3994 (PFAM: Peptidoglycan-binding domain 1); Tery_4425 (PFAM: GCN5-related N-acetyltransferase); Tery_4788 (PFAM: Peptidoglycan-binding domain 1); Tery_4789 (KEGG: ddi:DDB0191662 hypothetical protein)
Mixed, incl. PGBD superfamily, and L,D-transpeptidase catalytic domain: Tery_1737 (PFAM: glycosyl transferase, group 1); Tery_1959 (PFAM: Peptidoglycan-binding domain 1); Tery_2123 (PFAM: ErfK/YbiS/YcfS/YnhG); Tery_2124 (PFAM: ErfK/YbiS/YcfS/YnhG); Tery_2835 (PFAM: protein of unknown function DUF370); Tery_3816 (Hypothetical protein); Tery_3817 (Hypothetical protein); Tery_3818 (PFAM: glycosyl transferase, group 1); Tery_3994 (PFAM: Peptidoglycan-binding domain 1); Tery_4788 (PFAM: Peptidoglycan-binding domain 1); Tery_4789 (KEGG: ddi:DDB0191662 hypothetical protein)
PGBD superfamily: Tery_1959 (PFAM: Peptidoglycan-binding domain 1); Tery_2835 (PFAM: protein of unknown function DUF370); Tery_3994 (PFAM: Peptidoglycan-binding domain 1); Tery_4788 (PFAM: Peptidoglycan-binding domain 1); Tery_4789 (KEGG: ddi:DDB0191662 hypothetical protein)
Mixed, incl. AH/BAR domain superfamily, and Methyltransferase domain: Tery_1711 (Hypothetical protein); Tery_1712 (KEGG: ava:Ava_2995 hypothetical protein); Tery_1713 (KEGG: ava:Ava_2795 hypothetical protein); Tery_2389 (Hypothetical protein); Tery_2390 (PFAM: Methyltransferase type 11 Methyltransferase type 12); Tery_2391 (Conserved hypothetical protein)
Mixed, incl. Gas vesicle protein, and Nucleoside-triphosphatase activity: Tery_0331 (PFAM: ABC transporter related); Tery_1047 (PFAM: AAA ATPase, central region); Tery_1827 (PFAM: histone deacetylase superfamily); Tery_1897 (KEGG: sma:SAV1399 hypothetical protein); Tery_1898 (Hypothetical protein); Tery_1899 (Hypothetical protein); Tery_1900 (Hypothetical protein); Tery_2214 (PFAM: AAA ATPase, central region); Tery_2240 (PFAM: CBS domain containing protein); Tery_2322 (PFAM: gas vesicle protein GVPa); Tery_2323 (PFAM: gas vesicle protein GVPa); gvpA (Gas vesicle protein GVPa); gvpA-2 (Gas vesicle protein GVPa); Tery_2327 (Arsenite-activated ATPase ArsA); Tery_2328 (Hypothetical protein); Tery_2329 (KEGG: ana:all2251 gas vesicle protein); Tery_2330 (Gas vesicle protein GVPa); Tery_2331 (Lipoate-protein ligase); Tery_2332 (PFAM: gas vesicle protein GVPa Gas vesicle K); Tery_2334 (KEGG: ana:all2251 gas vesicle protein); Tery_2335 (Gas vesicle protein GVPa); Tery_2337 (KEGG: ava:Ava_0068 AAA ATPase, central region); Tery_2338 (KEGG: ava:Ava_0072 gas vesicle G); Tery_2339 (PFAM: Gas vesicle synthesis GvpLGvpF); Tery_2340 (KEGG: ava:Ava_0070 hypothetical protein); Tery_2374 (KEGG: tel:tlr0362 unknown protein); Tery_2375 (Conserved hypothetical protein); Tery_2376 (Hypothetical protein); Tery_2423 (Hypothetical protein); Tery_2424 (TIGRFAM: intracellular protease, PfpI family); Tery_2448 (TIGRFAM: conserved hypothetical protein); Tery_3035 (PFAM: GCN5-related N-acetyltransferase); Tery_4052 (Hypothetical protein); Tery_4053 (Hypothetical protein); Tery_4054 (PFAM: AAA ATPase, central region); Tery_4185 (PFAM: histone deacetylase superfamily); Tery_4210 (AAA ATPase); Tery_4212 (KEGG: sec:SC146 hypothetical protein); Tery_4549 (Hypothetical protein); Tery_4550 (PFAM: protein of unknown function DUF323); Tery_4713 (PFAM: AAA ATPase, central region)
Mixed, incl. Gas vesicle protein, and ATPase, AAA-type, core: Tery_0331 (PFAM: ABC transporter related); Tery_1047 (PFAM: AAA ATPase, central region); Tery_1827 (PFAM: histone deacetylase superfamily); Tery_2214 (PFAM: AAA ATPase, central region); Tery_2240 (PFAM: CBS domain containing protein); Tery_2322 (PFAM: gas vesicle protein GVPa); Tery_2323 (PFAM: gas vesicle protein GVPa); gvpA (Gas vesicle protein GVPa); gvpA-2 (Gas vesicle protein GVPa); Tery_2327 (Arsenite-activated ATPase ArsA); Tery_2328 (Hypothetical protein); Tery_2329 (KEGG: ana:all2251 gas vesicle protein); Tery_2330 (Gas vesicle protein GVPa); Tery_2331 (Lipoate-protein ligase); Tery_2332 (PFAM: gas vesicle protein GVPa Gas vesicle K); Tery_2334 (KEGG: ana:all2251 gas vesicle protein); Tery_2335 (Gas vesicle protein GVPa); Tery_2337 (KEGG: ava:Ava_0068 AAA ATPase, central region); Tery_2338 (KEGG: ava:Ava_0072 gas vesicle G); Tery_2339 (PFAM: Gas vesicle synthesis GvpLGvpF); Tery_2340 (KEGG: ava:Ava_0070 hypothetical protein); Tery_2374 (KEGG: tel:tlr0362 unknown protein); Tery_2375 (Conserved hypothetical protein); Tery_2376 (Hypothetical protein); Tery_2423 (Hypothetical protein); Tery_2424 (TIGRFAM: intracellular protease, PfpI family); Tery_2448 (TIGRFAM: conserved hypothetical protein); Tery_3035 (PFAM: GCN5-related N-acetyltransferase); Tery_4052 (Hypothetical protein); Tery_4053 (Hypothetical protein); Tery_4054 (PFAM: AAA ATPase, central region); Tery_4185 (PFAM: histone deacetylase superfamily); Tery_4210 (AAA ATPase); Tery_4549 (Hypothetical protein); Tery_4550 (PFAM: protein of unknown function DUF323); Tery_4713 (PFAM: AAA ATPase, central region)
Mixed, incl. ATPase, AAA-type, core, and Protein deacylation: Tery_0331 (PFAM: ABC transporter related); Tery_1047 (PFAM: AAA ATPase, central region); Tery_1827 (PFAM: histone deacetylase superfamily); Tery_2214 (PFAM: AAA ATPase, central region); Tery_2240 (PFAM: CBS domain containing protein); Tery_2337 (KEGG: ava:Ava_0068 AAA ATPase, central region); Tery_2374 (KEGG: tel:tlr0362 unknown protein); Tery_2375 (Conserved hypothetical protein); Tery_2376 (Hypothetical protein); Tery_2423 (Hypothetical protein); Tery_2424 (TIGRFAM: intracellular protease, PfpI family); Tery_2448 (TIGRFAM: conserved hypothetical protein); Tery_3035 (PFAM: GCN5-related N-acetyltransferase); Tery_4052 (Hypothetical protein); Tery_4053 (Hypothetical protein); Tery_4054 (PFAM: AAA ATPase, central region); Tery_4185 (PFAM: histone deacetylase superfamily); Tery_4210 (AAA ATPase); Tery_4549 (Hypothetical protein); Tery_4550 (PFAM: protein of unknown function DUF323); Tery_4713 (PFAM: AAA ATPase, central region)
Mixed, incl. ATPase, AAA-type, core, and Adaptive Immune System: Tery_0331 (PFAM: ABC transporter related); Tery_1047 (PFAM: AAA ATPase, central region); Tery_2214 (PFAM: AAA ATPase, central region); Tery_2337 (KEGG: ava:Ava_0068 AAA ATPase, central region); Tery_2448 (TIGRFAM: conserved hypothetical protein); Tery_4052 (Hypothetical protein); Tery_4053 (Hypothetical protein); Tery_4054 (PFAM: AAA ATPase, central region); Tery_4210 (AAA ATPase); Tery_4549 (Hypothetical protein); Tery_4550 (PFAM: protein of unknown function DUF323); Tery_4713 (PFAM: AAA ATPase, central region)
Mixed, incl. AAA ATPase, AAA+ lid domain, and Adaptive Immune System: Tery_0331 (PFAM: ABC transporter related); Tery_1047 (PFAM: AAA ATPase, central region); Tery_2337 (KEGG: ava:Ava_0068 AAA ATPase, central region); Tery_2448 (TIGRFAM: conserved hypothetical protein); Tery_4210 (AAA ATPase)
Mixed, incl. Protein deacylation, and DJ-1/PfpI: Tery_1827 (PFAM: histone deacetylase superfamily); Tery_2240 (PFAM: CBS domain containing protein); Tery_2423 (Hypothetical protein); Tery_2424 (TIGRFAM: intracellular protease, PfpI family); Tery_3035 (PFAM: GCN5-related N-acetyltransferase); Tery_4185 (PFAM: histone deacetylase superfamily)
Gas vesicle protein, and Gas vesicle protein GvpN: Tery_2322 (PFAM: gas vesicle protein GVPa); Tery_2323 (PFAM: gas vesicle protein GVPa); gvpA (Gas vesicle protein GVPa); gvpA-2 (Gas vesicle protein GVPa); Tery_2327 (Arsenite-activated ATPase ArsA); Tery_2328 (Hypothetical protein); Tery_2329 (KEGG: ana:all2251 gas vesicle protein); Tery_2330 (Gas vesicle protein GVPa); Tery_2331 (Lipoate-protein ligase); Tery_2332 (PFAM: gas vesicle protein GVPa Gas vesicle K); Tery_2334 (KEGG: ana:all2251 gas vesicle protein); Tery_2335 (Gas vesicle protein GVPa); Tery_2338 (KEGG: ava:Ava_0072 gas vesicle G); Tery_2339 (PFAM: Gas vesicle synthesis GvpLGvpF); Tery_2340 (KEGG: ava:Ava_0070 hypothetical protein)
Vesicle membrane, and Gas vesicle protein GvpN: gvpA (Gas vesicle protein GVPa); gvpA-2 (Gas vesicle protein GVPa); Tery_2327 (Arsenite-activated ATPase ArsA); Tery_2328 (Hypothetical protein); Tery_2329 (KEGG: ana:all2251 gas vesicle protein); Tery_2330 (Gas vesicle protein GVPa); Tery_2332 (PFAM: gas vesicle protein GVPa Gas vesicle K); Tery_2334 (KEGG: ana:all2251 gas vesicle protein); Tery_2335 (Gas vesicle protein GVPa); Tery_2339 (PFAM: Gas vesicle synthesis GvpLGvpF)
Vesicle membrane, and Gas vesicle protein GvpN: gvpA-2 (Gas vesicle protein GVPa); Tery_2329 (KEGG: ana:all2251 gas vesicle protein); Tery_2330 (Gas vesicle protein GVPa); Tery_2332 (PFAM: gas vesicle protein GVPa Gas vesicle K); Tery_2339 (PFAM: Gas vesicle synthesis GvpLGvpF)
Mixed, incl. Queuosine metabolic process, and Cephalosporin hydroxylase: Tery_0075 (KEGG: gvi:gll3036 hypothetical protein); Tery_0076 (KEGG: gvi:gll3036 hypothetical protein); Tery_0077 (KEGG: gvi:gll3036 hypothetical protein); Tery_0078 (KEGG: gvi:gll3036 hypothetical protein); Tery_0079 (KEGG: gvi:gll3036 hypothetical protein); queE (Conserved hypothetical protein); Tery_0249 (PFAM: putative RNA methylase THUMP); Tery_0250 (Hypothetical protein); queA (S-adenosylmethionine--tRNA-ribosyltransferase- isomerase); Tery_1520 (KEGG: noc:Noc_1230 hypothetical protein); Tery_1521 (KEGG: noc:Noc_1230 hypothetical protein); queC (exsB protein); Tery_1935 (KEGG: ava:Ava_C0173 hypothetical protein); Tery_1936 (Hypothetical protein); Tery_1937 (IdsA); Tery_1938 (Hypothetical protein); Tery_2097 (Conserved hypothetical protein); queF (GTP cyclohydrolase I); tgt (Queuine tRNA-ribosyltransferase); Tery_2465 (TIGRFAM: HAD-superfamily hydrolase, subfamily IA, variant 3 HAD-superf); Tery_3689 (Hypothetical protein); Tery_4387 (Hypothetical protein); queG (Putative iron-sulfur cluster binding protein)
Queuosine metabolic process, and Cephalosporin hydroxylase: Tery_0075 (KEGG: gvi:gll3036 hypothetical protein); Tery_0076 (KEGG: gvi:gll3036 hypothetical protein); Tery_0077 (KEGG: gvi:gll3036 hypothetical protein); Tery_0078 (KEGG: gvi:gll3036 hypothetical protein); Tery_0079 (KEGG: gvi:gll3036 hypothetical protein); queE (Conserved hypothetical protein); Tery_0249 (PFAM: putative RNA methylase THUMP); Tery_0250 (Hypothetical protein); queA (S-adenosylmethionine--tRNA-ribosyltransferase- isomerase); queC (exsB protein); Tery_2097 (Conserved hypothetical protein); queF (GTP cyclohydrolase I); tgt (Queuine tRNA-ribosyltransferase); Tery_2465 (TIGRFAM: HAD-superfamily hydrolase, subfamily IA, variant 3 HAD-superf); Tery_3689 (Hypothetical protein); Tery_4387 (Hypothetical protein); queG (Putative iron-sulfur cluster binding protein)
Queuosine metabolic process: Tery_0077 (KEGG: gvi:gll3036 hypothetical protein); Tery_0078 (KEGG: gvi:gll3036 hypothetical protein); Tery_0079 (KEGG: gvi:gll3036 hypothetical protein); queE (Conserved hypothetical protein); queA (S-adenosylmethionine--tRNA-ribosyltransferase- isomerase); queC (exsB protein); queF (GTP cyclohydrolase I); tgt (Queuine tRNA-ribosyltransferase); Tery_2465 (TIGRFAM: HAD-superfamily hydrolase, subfamily IA, variant 3 HAD-superf); queG (Putative iron-sulfur cluster binding protein)
Queuosine biosynthesis: queE (Conserved hypothetical protein); queA (S-adenosylmethionine--tRNA-ribosyltransferase- isomerase); queC (exsB protein); queF (GTP cyclohydrolase I); tgt (Queuine tRNA-ribosyltransferase)
Mixed, incl. Mitochondrial biogenesis AIM24, and PIN domain: Tery_0316 (KEGG: syf:Synpcc7942_2500 hypothetical protein); Tery_0317 (KEGG: noc:Noc_2091 hypothetical protein); Tery_0505 (PFAM: protein of unknown function DUF124); Tery_0506 (PFAM: protein of unknown function DUF124); Tery_0507 (PFAM: protein of unknown function DUF124); Tery_0508 (PFAM: peptidase M48, Ste24p); Tery_0895 (Hypothetical protein); Tery_0896 (KEGG: mta:Moth_0617 hypothetical protein); Tery_0897 (KEGG: mta:Moth_0618 hypothetical protein); Tery_0898 (PFAM: DNA polymerase, beta-like region); Tery_0899 (KEGG: ava:Ava_3324 PilT protein-like); Tery_0900 (Conserved hypothetical protein); Tery_0901 (PFAM: GCN5-related N-acetyltransferase); Tery_2086 (KEGG: bth:BT4465 conserved hypothetical protein, putative outer membra); Tery_2248 (PFAM: metallophosphoesterase); Tery_2409 (Hypothetical protein); Tery_4241 (Anaerobic ribonucleoside-triphosphate reductase activating protein); Tery_4242 (Hypothetical protein)
Mixed, incl. PIN domain, and Nucleotidyltransferase superfamily: Tery_0895 (Hypothetical protein); Tery_0896 (KEGG: mta:Moth_0617 hypothetical protein); Tery_0897 (KEGG: mta:Moth_0618 hypothetical protein); Tery_0898 (PFAM: DNA polymerase, beta-like region); Tery_0899 (KEGG: ava:Ava_3324 PilT protein-like)
Mitochondrial biogenesis AIM24, and Calcineurin-like phosphoesterase superfamily domain: Tery_0505 (PFAM: protein of unknown function DUF124); Tery_0506 (PFAM: protein of unknown function DUF124); Tery_0507 (PFAM: protein of unknown function DUF124); Tery_0508 (PFAM: peptidase M48, Ste24p); Tery_2086 (KEGG: bth:BT4465 conserved hypothetical protein, putative outer membra); Tery_2248 (PFAM: metallophosphoesterase)
Mixed, incl. DNA modification, and AAA domain: Tery_0143 (PFAM: Cobyrinic acid a,c-diamide synthase protein of unknown function ); Tery_0144 (KEGG: ava:Ava_4703 hypothetical protein); Tery_0149 (PFAM: Rho termination factor-like); Tery_0239 (PFAM: RNA-directed DNA polymerase (Reverse transcriptase) HNH endonucl); Tery_0259 (PFAM: endodeoxyribonuclease RusA); Tery_0852 (Hypothetical protein); Tery_1544 (ATPase-like protein); Tery_2171 (Hypothetical protein); Tery_2418 (PFAM: N-6 DNA methylase); Tery_2419 (KEGG: gvi:gll2739 hypothetical protein); Tery_2420 (Hypothetical protein); Tery_2421 (PFAM: restriction modification system DNA specificity domain); Tery_2422 (PFAM: helicase-like type III restriction enzyme, res subunit protein o); Tery_2443 (Transposase, IS4 family); Tery_2555 (Hypothetical protein); Tery_2836 (Fibronectin-binding A-like); Tery_3071 (Hypothetical protein); Tery_3081 (Hypothetical protein); Tery_3082 (PFAM: phage integrase-like SAM-like); Tery_3084 (PFAM: phage integrase); Tery_3514 (KEGG: bth:BT4536 hypothetical protein); Tery_3610 (Hypothetical protein); Tery_3611 (Hypothetical protein); Tery_3638 (KEGG: gvi:glr3351 ParB family chromosome partitioning protein); Tery_3639 (Hypothetical protein); Tery_3640 (PFAM: ParB-like nuclease); Tery_3641 (Hypothetical protein); Tery_3642 (ATPase-like); Tery_3666 (Hypothetical protein); Tery_3667 (KEGG: xcb:XC_0063 regulatory protein CII); Tery_3842 (PFAM: Redoxin); Tery_4230 (Chromosome segregation ATPase); Tery_4266 (KEGG: gvi:gll3079 unknown protein); Tery_4267 (Hypothetical protein); Tery_4471 (PFAM: type III restriction enzyme, res subunit protein of unknown func); Tery_4472 (PFAM: restriction modification system DNA specificity domain); Tery_4473 (PFAM: N-6 DNA methylase); Tery_4595 (Hypothetical protein); Tery_4596 (Hypothetical protein); Tery_4597 (KEGG: son:SOA0004 type II DNA modification methyltransferase); Tery_4598 (KEGG: son:SOA0004 type II DNA modification methyltransferase); Tery_4884 (Conserved hypothetical protein)
Mixed, incl. DNA modification, and AAA domain: Tery_0143 (PFAM: Cobyrinic acid a,c-diamide synthase protein of unknown function ); Tery_0144 (KEGG: ava:Ava_4703 hypothetical protein); Tery_0149 (PFAM: Rho termination factor-like); Tery_0852 (Hypothetical protein); Tery_1544 (ATPase-like protein); Tery_2171 (Hypothetical protein); Tery_2418 (PFAM: N-6 DNA methylase); Tery_2419 (KEGG: gvi:gll2739 hypothetical protein); Tery_2420 (Hypothetical protein); Tery_2421 (PFAM: restriction modification system DNA specificity domain); Tery_2422 (PFAM: helicase-like type III restriction enzyme, res subunit protein o); Tery_2443 (Transposase, IS4 family); Tery_2555 (Hypothetical protein); Tery_2836 (Fibronectin-binding A-like); Tery_3071 (Hypothetical protein); Tery_3081 (Hypothetical protein); Tery_3082 (PFAM: phage integrase-like SAM-like); Tery_3084 (PFAM: phage integrase); Tery_3514 (KEGG: bth:BT4536 hypothetical protein); Tery_3610 (Hypothetical protein); Tery_3611 (Hypothetical protein); Tery_3638 (KEGG: gvi:glr3351 ParB family chromosome partitioning protein); Tery_3639 (Hypothetical protein); Tery_3640 (PFAM: ParB-like nuclease); Tery_3641 (Hypothetical protein); Tery_3642 (ATPase-like); Tery_3666 (Hypothetical protein); Tery_3667 (KEGG: xcb:XC_0063 regulatory protein CII); Tery_3842 (PFAM: Redoxin); Tery_4230 (Chromosome segregation ATPase); Tery_4266 (KEGG: gvi:gll3079 unknown protein); Tery_4267 (Hypothetical protein); Tery_4471 (PFAM: type III restriction enzyme, res subunit protein of unknown func); Tery_4472 (PFAM: restriction modification system DNA specificity domain); Tery_4473 (PFAM: N-6 DNA methylase); Tery_4598 (KEGG: son:SOA0004 type II DNA modification methyltransferase); Tery_4884 (Conserved hypothetical protein)
